superpathway of ammonia assimilation (plants)

Organism: Humulus lupulus
Source: HopCyc enzyme list, placed on PMN pathways by enzyme name (computationally predicted pathway/genome database)

Identifier: PWY-3282
Synonyms: GS/GOGAT pathway
Pathway class: Ammonia Assimilation
Sub-pathways: ammonia assimilation cycle II; ammonia assimilation cycle I
Evidence in the reference record: curator inference

Summary (from the reference record of this pathway):
The primary nitrogen assimilation routes in photosynthetic eukaryotes and prokaryotes are nitrogen fixation, nitrate assimilation, and ammonia assimilation. Ammonia is liberated by photorespiration, protein and amino acid metabolism, and the breakdown of nitrogen transport compounds. The rate of ammonia generation during photorespiration is about 10 times the rate of nitrate assimilation. The ammonia released from photorespiration is immediately re-assimilated via the ammonia assimilation cycle. The net result of this cycle is the conversion of one molecule of ammonia to one molecule of glutamate at the expense of one ATP molecule. The pathway includes two steps catalyzed by glutamine synthetase (GS) and glutamate synthase (also known as glutamine oxoglutarate aminotansferase or GOGAT), and thus is often referred to as the GS/GOGAT pathway. Two types of GOGAT are known in photosynthetic organisms - NADH-dependent, and ferredoxin-dependent. NADH-GOGAT is found in the nucleus of vascular plants, fungi, and diatoms. The ferredoxin-dependent enzyme is only found in Cyanobacteria and photosynthetic eukaryotes. Plants possess both enzymes. An NADPH-dependent version of GOGAT is found in non-photosynthetic bacteria and archaea (see ammonia assimilation cycle III).

Reactions in order:
[ammonia assimilation cycle II]
1. ammonium + L-glutamate + ATP => H+ + L-glutamine + ADP + phosphate (EC 6.3.1.2; GLUTAMINESYN-RXN)
   enzyme: glutamine synthetase, encoded by 001174F.G10, 000407F.G30, 000118F.G21, 005561F.G1, 000407F.G31, 000217F.G56, 000143F.G46, 000217F.G57
2. 2-oxoglutarate + L-glutamine + 2 reduced ferredoxin [iron-sulfur] cluster + 2 H+ => 2 L-glutamate + 2 oxidized ferredoxin [iron-sulfur] cluster (EC 1.4.7.1; GLUTAMATE-SYNTHASE-FERREDOXIN-RXN)
   enzyme: glutamate dehydrogenase (ferredoxin), encoded by 005453F.G15, 005453F.G13, 005453F.G12, 006189F.G7
[L-glutamate biosynthesis IV]
3. L-glutamine + 2-oxoglutarate + NADH + H+ => 2 L-glutamate + NAD+ (EC 1.4.1.14; GLUTAMATE-SYNTHASE-NADH-RXN)
   enzyme: glutamate synthase, encoded by 001545F.G21, 000424F.G24, 000424F.G22, 000424F.G21, 000424F.G23, 001545F.G20

Genes (18): 001174F.G10, 000407F.G30, 000118F.G21, 005561F.G1, 000407F.G31, 000217F.G56, 000143F.G46, 000217F.G57, 005453F.G15, 005453F.G13, 005453F.G12, 006189F.G7, 001545F.G21, 000424F.G24, 000424F.G22, 000424F.G21, 000424F.G23, 001545F.G20
